Organism: Lactuca sativa
Source: MapMan bin assignment (PLAZA 5.0)

Genes assigned to this bin (15):
Lsat_1_v5_gn_5_144981, Lsat_1_v5_gn_7_34481, Lsat_1_v5_gn_5_6741, Lsat_1_v5_gn_2_102941, Lsat_1_v5_gn_4_28820, Lsat_1_v5_gn_4_28800, Lsat_1_v5_gn_1_95341, Lsat_1_v5_gn_9_104700, Lsat_1_v5_gn_7_106541, Lsat_1_v5_gn_9_104740, Lsat_1_v5_gn_4_28860, Lsat_1_v5_gn_5_144940, Lsat_1_v5_gn_9_104661, Lsat_1_v5_gn_9_104780, Lsat_1_v5_gn_4_28880

MapMan bin: Photosynthesis > photophosphorylation > photosystem II > LHC-II complex > component LHCb1/2/3
Identifier: 1.1.1.1.1
Parent bin: Photosynthesis > photophosphorylation > photosystem II > LHC-II complex
